8128 (GEMsforTrophicLevels): Beta oxidation of unsaturated fatty acids (n-9) (mitochondrial)
Organism: Oreochromis niloticus
21 reactions and 14 genes.

- (13Z)-docosenoyl-CoA + FAD => FADH2 + trans,cis-2,13-docosadienoyl-CoA in the mitochondria. Medium-Chain Acyl Coenzyme A Dehydrogenase (EC 1.3.8.7, 1.3.8.8, 1.3.8.9, 1.3.99.-), encoded by acad9 or acadvl or LOC100698696 or acadm.
- H2O + trans,cis-2,13-docosadienoyl-CoA => 3(S)-hydroxy-13-cis-docosenoyl-CoA in the mitochondria. Enoyl Coenzyme A Hydratase (EC 4.2.1.17), encoded by (hadhab or hadhaa) and echs1 and ehhadh.
- 3(S)-hydroxy-13-cis-docosenoyl-CoA + NAD+ => 3-oxo-13cis-docosenoyl-CoA + H+ + NADH in the mitochondria. 3-Hydroxyacyl Coenzyme A Dehydrogenase (EC 1.1.1.35, 1.1.1.211), encoded by (hadhab or hadhaa) and hsd17b10.
- 3-oxo-13cis-docosenoyl-CoA + CoA => (11Z)-eicosenoyl-CoA + acetyl-CoA in the mitochondria. Acetyl Coenzyme A C-Acyltransferase (EC 2.3.1.16, 1.1.1.211), encoded by (hadhab or hadhaa) and hadhb and acaa2.
- (11Z)-eicosenoyl-CoA + FAD => FADH2 + trans,cis-2,11-eicosadienoyl-CoA in the mitochondria. Medium-Chain Acyl Coenzyme A Dehydrogenase (EC 1.3.8.7, 1.3.8.8, 1.3.8.9, 1.3.99.-), encoded by acad9 or acadvl or LOC100698696 or acadm.
- H2O + trans,cis-2,11-eicosadienoyl-CoA => 3(S)-hydroxy-11-cis-eicosenoyl-CoA in the mitochondria. Enoyl Coenzyme A Hydratase (EC 4.2.1.17), encoded by (hadhab or hadhaa) and echs1 and ehhadh.
- 3(S)-hydroxy-11-cis-eicosenoyl-CoA + NAD+ => 3-oxo-11-cis-eicosenoyl-CoA + H+ + NADH in the mitochondria. 3-Hydroxyacyl Coenzyme A Dehydrogenase (EC 1.1.1.35, 1.1.1.211), encoded by (hadhab or hadhaa) and hsd17b10.
- 3-oxo-11-cis-eicosenoyl-CoA + CoA => acetyl-CoA + oleoyl-CoA in the mitochondria. Acetyl Coenzyme A C-Acyltransferase (EC 2.3.1.16, 1.1.1.211), encoded by (hadhab or hadhaa) and hadhb and acaa2.
- FAD + oleoyl-CoA => FADH2 + trans,cis-octadeca-2,9-dienoyl-CoA in the mitochondria. HMR_3226 (EC 1.3.8.7, 1.3.8.8, 1.3.8.9, 1.3.99.-), encoded by acad9 or acadvl or LOC100698696 or acadm.
- H2O + trans,cis-octadeca-2,9-dienoyl-CoA => (S)-3-hydroxyoleyleoyl-CoA in the mitochondria. HMR_3227 (EC 4.2.1.17), encoded by (hadhab or hadhaa) and echs1 and ehhadh.
- (S)-3-hydroxyoleyleoyl-CoA + NAD+ => 3-oxooleoyl-CoA + H+ + NADH in the mitochondria. HMR_3228 (EC 1.1.1.35, 1.1.1.211), encoded by (hadhab or hadhaa) and hsd17b10.
- 3-oxooleoyl-CoA + CoA => 7-hexadecenoyl-CoA + acetyl-CoA in the mitochondria. Acetyl Coenzyme A C-Acyltransferase (EC 2.3.1.16, 1.1.1.211), encoded by (hadhab or hadhaa) and hadhb and acaa2.
- 7-hexadecenoyl-CoA + FAD => FADH2 + trans,cis-hexadeca-2,7-dienoyl-CoA in the mitochondria. Medium-Chain Acyl Coenzyme A Dehydrogenase (EC 1.3.8.7, 1.3.8.8, 1.3.8.9, 1.3.99.-), encoded by acad9 or acadvl or LOC100698696 or acadm. PMID 1047780, 8973539, 11135616.
- H2O + trans,cis-hexadeca-2,7-dienoyl-CoA => (S)-3-hydroxy-7-hexadecenoyl-CoA in the mitochondria. Enoyl Coenzyme A Hydratase (EC 4.2.1.17), encoded by (hadhab or hadhaa) and echs1 and ehhadh. PMID 9920399, 10407780, 9568246, 7923814.
- (S)-3-hydroxy-7-hexadecenoyl-CoA + NAD+ => 3-oxo-7-hexadecenoyl-CoA + H+ + NADH in the mitochondria. 3-Hydroxyacyl Coenzyme A Dehydrogenase (EC 1.1.1.35, 1.1.1.211), encoded by (hadhab or hadhaa) and hsd17b10. PMID 7923814, 8319713, 11427448, 9920399.
- 3-oxo-7-hexadecenoyl-CoA + CoA => 5-tetradecenoyl-CoA + acetyl-CoA in the mitochondria. Acetyl Coenzyme A C-Acyltransferase (EC 2.3.1.16, 1.1.1.211), encoded by (hadhab or hadhaa) and hadhb and acaa2. PMID 7923814, 9920399, 9568246.
- 5-tetradecenoyl-CoA + FAD => FADH2 + trans,cis-myristo-2,5-dienoyl-CoA in the mitochondria. Medium-Chain Acyl Coenzyme A Dehydrogenase (EC 1.3.8.7, 1.3.8.8, 1.3.8.9, 1.3.99.-), encoded by acad9 or acadvl or LOC100698696 or acadm. PMID 1047780, 8973539, 11135616.
- H2O + trans,cis-myristo-2,5-dienoyl-CoA => cis-(3S)-hydroxytetradec-5-enoyl-CoA in the mitochondria. Enoyl Coenzyme A Hydratase (EC 4.2.1.17), encoded by (hadhab or hadhaa) and echs1 and ehhadh. PMID 9568246, 7923814, 9920399, 10407780.
- cis-(3S)-hydroxytetradec-5-enoyl-CoA + NAD+ => 3-oxomyrist-5-enoyl-CoA + H+ + NADH in the mitochondria. 3-Hydroxyacyl Coenzyme A Dehydrogenase (EC 1.1.1.35, 1.1.1.211), encoded by (hadhab or hadhaa) and hsd17b10. PMID 8319713, 11427448, 9920399, 7923814.
- 3-oxomyrist-5-enoyl-CoA + CoA => (3Z)-dodecenoyl-CoA + acetyl-CoA in the mitochondria. Acetyl Coenzyme A C-Acyltransferase (EC 2.3.1.16, 1.1.1.211), encoded by (hadhab or hadhaa) and hadhb and acaa2. PMID 9920399, 9568246, 7923814.
- (2E)-dodecenoyl-CoA <=> (3Z)-dodecenoyl-CoA in the mitochondria. HMR_3239 (EC 5.3.3.8, 5.3.3.-), encoded by eci2 or eci1 or ENSONIG00000035109. PMID 8486162.

Genes: acad9, acadvl, LOC100698696, acadm, hadhab, hadhaa, echs1, ehhadh, hsd17b10, hadhb, acaa2, eci2, eci1, ENSONIG00000035109